Reactions with no subsystem in Xenorhabdus koppenhoeferi DSM 18168
Subsystem of EMBL GEMs Xenorhabdus koppenhoeferi DSM 18168, a genome-scale metabolic model of Xenorhabdus koppenhoeferi DSM 18168. It holds 12 reactions and 8 genes.

- 4-Carboxymuconolactone → CO2 + H+ + 5-Oxo-4,5-dihydrofuran-2-acetate in the cytosol. 4 carboxymuconolactone decarboxylase (EC 4.1.1.44), no gene assigned.
- H+ + Nicotinamide adenine dinucleotide phosphate - reduced + Flavodoxin (oxidized) - obsolete → Nicotinamide adenine dinucleotide phosphate + Flavodoxin (reduced) - obsolete in the cytosol. Flavodoxin reductase (NADPH) (EC 1.19.1.1, 1.19.1.), encoded by (WP_092547479.1 and WP_092553618.1) or (WP_092550256.1 and WP_092553618.1).
- Glutaredoxin (oxidized) + 2 Reduced glutathione → Glutaredoxin (reduced) + Oxidized glutathione in the cytosol. Glutaredoxin reductase (EC 1.8.4.2), encoded by WP_092548040.1 or WP_092552214.1.
- 2 Reduced glutathione + S-Sulfo-L-cysteine ⇌ L-Cysteine + Oxidized glutathione + H+ + Sulfite in the cytosol. SCYSSL, no gene assigned.
- 0.000215957 10-Formyltetrahydrofolate + 0.497466 L-Alanine + 0.000215957 S-Adenosyl-L-methionine + 0.286451 L-Arginine + 0.233442 L-Asparagine + 0.233442 L-Aspartate + 52.4155 ATP + 0.00504062 Calcium + 0.00504062 Chloride + 0.000557809 Coenzyme A + 9.68419e-05 Co2+ + 0.129292 CTP + 0.000686609 Cu2+ + 0.0886878 L-Cysteine + 0.0253397 DATP + 0.0261638 DCTP + 0.0261638 DGTP + 0.0253397 DTTP + 0.000215957 Flavin adenine dinucleotide oxidized + 0.00650293 Fe2+ + 0.00756142 Fe3+ + 0.254849 L-Glutamine + 0.254849 L-Glutamate + 0.59329 Glycine + 0.208303 GTP + 47.0666 H2O + 0.0917461 L-Histidine + 0.281354 L-Isoleucine + 0.189029 Potassium + 0.436303 L-Leucine + 0.332324 L-Lysine + 0.148832 L-Methionine + 0.00840103 Magnesium + 0.000215957 5,10-Methylenetetrahydrofolate + 0.000669178 Mn2+ + 9.68419e-05 Menaquinol 8 + 0.00177318 Nicotinamide adenine dinucleotide + 0.000432883 Nicotinamide adenine dinucleotide phosphate + 0.179414 L-Phenylalanine + 0.214074 L-Proline + 0.000215957 Pyridoxal 5'-phosphate + 0.000215957 Riboflavin + 0.208977 L-Serine + 0.004201 Sulfate + 0.000215957 5,6,7,8-Tetrahydrofolate + 0.000215957 Thiamine diphosphate + 0.245675 L-Threonine + 0.0550478 L-Tryptophan + 0.133541 L-Tyrosine + 0.0968419 Undecaprenyl-diphospho-N-acetylmuramoyl-(N-acetylglucosamine)-L-ala-D-glu-meso-2,6-diaminopimeloyl-D-ala-D-ala + 0.139553 UTP + 0.409798 L-Valine + 0.000330231 Zinc → 52.2462 ADP + 52.2462 H+ + 52.242 Phosphate + 0.749462 Diphosphate in the cytosol. Biomass reaction, no gene assigned.
- (S)-2-Acetolactate + H+ + Nicotinamide adenine dinucleotide phosphate - reduced → (R)-2,3-Dihydroxy-3-methylbutanoate + Nicotinamide adenine dinucleotide phosphate in the cytosol. Acetohydroxy acid isomeroreductase (EC 1.1.1.86), encoded by WP_092549558.1.
- 3-Oxohexanoyl-CoA + Coenzyme A → Acetyl-CoA + Butanoyl-CoA in the cytosol. 3-ketoacyl-CoA thiolase (EC 2.3.1.9), encoded by WP_092549844.1 or WP_092554104.1.
- 3-Oxooctanoyl-CoA + Coenzyme A → Acetyl-CoA + Hexanoyl-CoA (n-C6:0CoA) in the cytosol. 3-ketoacyl-CoA thiolase (EC 2.3.1.9), encoded by WP_092549844.1 or WP_092554104.1.
- 3-Oxodecanoyl-CoA + Coenzyme A → Acetyl-CoA + Octanoyl-CoA (n-C8:0CoA) in the cytosol. 3-ketoacyl-CoA thiolase (EC 2.3.1.9), encoded by WP_092549844.1 or WP_092554104.1.
- 3-Oxododecanoyl-CoA + Coenzyme A → Acetyl-CoA + Decanoyl-CoA (n-C10:0CoA) in the cytosol. 3-ketoacyl-CoA thiolase (EC 2.3.1.9), encoded by WP_092549844.1 or WP_092554104.1.
- 3-Oxotetradecanoyl-CoA + Coenzyme A → Acetyl-CoA + Dodecanoyl-CoA (n-C12:0CoA) in the cytosol. 3-ketoacyl-CoA thiolase (EC 2.3.1.9), encoded by WP_092549844.1 or WP_092554104.1.
- 3-Oxohexadecanoyl-CoA + Coenzyme A → Acetyl-CoA + Tetradecanoyl-CoA (n-C14:0CoA) in the cytosol. 3-ketoacyl-CoA thiolase (EC 2.3.1.9), encoded by WP_092549844.1 or WP_092554104.1.

Genes: WP_092547479.1, WP_092553618.1, WP_092550256.1, WP_092548040.1, WP_092552214.1, WP_092549558.1, WP_092549844.1, WP_092554104.1